Cell wall organisation > cutin and suberin > export
Secale cereale, MapMan bin assignment (PLAZA 5.0)

Identifier: 21.9.4
Parent bin: Cell wall organisation > cutin and suberin
Child terms with annotated genes: Cell wall organisation > cutin and suberin > export > suberin/cutin lipid exporter (DSO) (4); Cell wall organisation > cutin and suberin > export > wax lipid exporter (CER5) (1); Cell wall organisation > cutin and suberin > export > cuticular lipid exporter (PEC1) (3); Cell wall organisation > cutin and suberin > export > cuticular lipid transfer accessory factor (LTPG) (1)

Cell wall organisation > cutin and suberin > export > suberin/cutin lipid exporter (DSO) (4):
GWHGASIY009767, GWHGASIY009765, GWHGASIY009990, GWHGASIY001930

Cell wall organisation > cutin and suberin > export > wax lipid exporter (CER5) (1):
GWHGASIY001640

Cell wall organisation > cutin and suberin > export > cuticular lipid exporter (PEC1) (3):
- GWHGASIY013982
- GWHGASIY043546
- GWHGASIY013983

Cell wall organisation > cutin and suberin > export > cuticular lipid transfer accessory factor (LTPG) (1):
GWHGASIY038977
